AGORA2 Phascolarctobacterium succinatutens YIT 12067: Methionine and cysteine metabolism
Organism: Phascolarctobacterium succinatutens YIT 12067
16 reactions and 15 genes.
Reactions are grouped by the subsystem they have in other AGORA2 strains.

1. Adenosylhomocysteinase (AHC), EC 3.3.1.1
   S-Adenosyl-L-homocysteine + H2O <-> Adenosine + L-homocysteine  (cytoplasm)
   Genes: 626939.3.peg.652

2. O-Acetyl-L-homoserine acetate-lyase (AHSERL3), EC 2.5.1.49
   O-Acetyl-L-homoserine + Reduced thioredoxin + thiosulfate(2-) <-> Acetate + H+ + L-homocysteine + Sulfite + Oxidized thioredoxin  (cytoplasm)
   Genes: 626939.3.peg.1161

3. cysteine synthase (Thiosulfate) (CYSS3r), EC 2.5.1.47
   O-Acetyl-L-serine + Reduced thioredoxin + thiosulfate(2-) <-> Acetate + L-cysteine + H+ + Sulfite + Oxidized thioredoxin  (cytoplasm)
   Genes: 626939.3.peg.1312

4. O-succinylhomoserine lyase reversible (SHSL1r), EC 4.2.99.9
   L-cysteine + O-Succinyl-L-homoserine <-> L-cystathionine + H+ + Succinate  (cytoplasm)
   Genes: 626939.3.peg.987

5. cystathionine b-lyase (CYSTL), EC 4.4.1.8
   L-cystathionine + H2O -> L-homocysteine + Ammonium + Pyruvate  (cytoplasm)
   Genes: 626939.3.987_18.peg or 626939.3.988_18.peg

6. Cystathionine Beta-Synthase (CYSTS), EC 4.2.1.22
   L-homocysteine + L-serine -> L-cystathionine + H2O  (cytoplasm)
   Genes: 626939.3.1312_5.peg

7. Methionine Synthase (METS), EC 2.1.1.13
   5-Methyltetrahydrofolate + L-homocysteine -> H+ + L-methionine + 5,6,7,8-Tetrahydrofolate  (cytoplasm)
   Genes: 626939.3.1540.peg

8. Methionine Adenosyltransferase (METAT), EC 2.5.1.6
   ATP + H2O + L-methionine -> S-Adenosyl-L-methionine + phosphate + Diphosphate  (cytoplasm)
   Genes: 626939.3.peg.1641

9. L-methionine-S-oxide reductase, reversible (METSOXR1r), EC 1.8.4.13, 1.8.4.14
   L-Methionine Sulfoxide + Reduced thioredoxin <-> H2O + L-methionine + Oxidized thioredoxin  (cytoplasm)
   Genes: 626939.3.peg.794

10. O-acetylhomoserine (thiol)-lyase (AHSERL2), EC 2.5.1.49
   O-Acetyl-L-homoserine + Hydrogen sulfide -> Acetate + H+ + L-homocysteine  (cytoplasm)
   Genes: 626939.3.1161.peg

11. homoserine O-succinyltransferase (HSST), EC 2.3.1.46
   L-homoserine + Succinyl-CoA -> CoA + O-Succinyl-L-homoserine  (cytoplasm)
   Genes: 626939.3.1160.peg

12. O-succinylhomoserine lyase (H2S), irreversible (SHSL2), EC 4.2.99.9
   Hydrogen sulfide + O-Succinyl-L-homoserine -> H+ + L-homocysteine + Succinate  (cytoplasm)
   Genes: 626939.3.peg.987

13. O-succinylhomoserine lyase (elimination) (SHSL4)
   H2O + O-Succinyl-L-homoserine -> 2-Oxobutanoate + H+ + Ammonium + Succinate  (cytoplasm)
   Genes: 626939.3.peg.987

14. Serine acetyltransferase (EC 2.3.1.30) (SERATi)
   Acetyl-CoA + L-serine -> O-Acetyl-L-serine + CoA  (cytoplasm)
   Genes: 626939.3.405_1.peg

15. cysteine synthase (CYSS), EC 2.5.1.47
   O-Acetyl-L-serine + Hydrogen sulfide -> Acetate + L-cysteine + H+  (cytoplasm)
   Genes: 626939.3.1312_5.peg

16. L-Serine Ammonia-Lyase Ec:4.3.1.17 (r0060)
   L-serine -> Ammonium + Pyruvate  (cytoplasm)
   Genes: 626939.3.peg.25 and 626939.3.peg.26